# Cytoskeleton organisation > microfilament network > actin polymerisation > Arp2/3 actin polymerization initiation complex > component ArpC5

Organism: Dioscorea dumetorum
Source: MapMan bin assignment (PLAZA 5.0)

Genes assigned to this bin (3):
- DDU413G0021
- DDU386G0010
- DDU890G0018

Identifier: 20.2.2.1.7
Parent bin: Cytoskeleton organisation > microfilament network > actin polymerisation > Arp2/3 actin polymerization initiation complex
